Organism: Rattus norvegicus (translated from human by orthology)
Evidence: text mining, prediction, high-throughput screens or automatic expansion of pathway diagrams; not curated as such by hand

Text-mined or predicted regulation:
1. Transcription factors without a cited paper, each regulates transcription of [this gene product]: A0A8I5ZMQ8 [ENCODE-proximal, PAZAR, DoRothEA confidence D]; Egr1, Fos, Hnf4a [PAZAR, DoRothEA confidence D]

Target: Tekt4
Identifier: Q6AXV2
Protein name: Tektin-4